Cell wall biosynthesis in Streptococcus vestibularis ATCC 49124
Subsystem of AGORA2 Streptococcus vestibularis ATCC 49124, a genome-scale metabolic model of Streptococcus vestibularis ATCC 49124, version 2.01. It holds 67 reactions and 35 genes.

- CMP + 2 H+ + Plasmenylethanolamine ⇌ 1-Alkenyl-2-acylglycerol + CDP-ethanolamine(1-) in the cytosol. R07384, encoded by WP_003096123.1 or HMPREF9425_RS01535.
- N-Acetyl-beta-D-mannosaminyl-1,4-N-acetyl-D- glucosaminyldiphosphoundecaprenol + 45 CDPglycerol ⇌ 45 CMP + 45 H+ + Prenol-45n teichoic acid in the cytosol. CDP-glycerol polyglycerophosphate glycerophosphotransferase, no gene assigned.
- 45 D-alanine + 45 ATP + Prenol-45n teichoic acid → 45 AMP + 45 H2O + 45 Diphosphate + Prenol-45n teichoic acid-alanine substituted in the cytosol. D-alanine-polyphosphoribitol ligase, encoded by HMPREF9425_RS05600 and (dltC [WP_002891149.1] or HMPREF9425_RS05590) and HMPREF9425_RS05585 and HMPREF9425_RS05595.
- Peptidoglycan polymer (n-1 subunits) + Prenol-45n teichoic acid-alanine substituted ⇌ glycerol teichoic acid (n=45), linked, D-ala substituted + Undecaprenyl phosphate in the cytosol. Teichoic acid D-alanine substituted export, no gene assigned.
- UDP-N-acetyl-alpha-D-glucosamine(2-) + Undecaprenyl phosphate → UMP + Undecaprenyl diphospho N-acetyl-glucosamine in the cytosol. UDP-N-acetylglucosamine:undecaprenylphosphate N-acetylglucosamine -1-phosphate transferase (EC 2.7.8.33), encoded by HMPREF9425_RS08200.
- H2O + 30 UDP-N-acetyl-D-galactosamine(2-) + 30 UDPglucose ⇌ minor teichoic acid (acetylgalactosamine glucose phosphate, n=30) + 30 UDP + 30 UMP in the cytosol. Minor teichoic acid synthesis (n=30), no gene assigned.
- UDP-N-acetylmuramoyl-L-alanyl-gamma-D-glutamyl-L-lysyl-D-alanyl-D-alanine + Undecaprenyl phosphate → Undecaprenyl-diphospho-N-acetylmuramoyl-L-alanyl-gamma-D-glutamyl-L-lysyl-D-alanyl-D-alanine + UMP in the cytosol. phospho-N-acetylmuramoyl-pentapeptide-transferase (gamma-glutamate) (EC 2.7.8.13), encoded by WP_003096123.1 or HMPREF9425_RS01535.
- Undecaprenyl-diphospho-N-acetylmuramoyl-L-alanyl-gamma-D-glutamyl-L-lysyl-D-alanyl-D-alanine + UDP-N-acetyl-alpha-D-glucosamine(2-) → H+ + Undecaprenyl-diphospho-N-acetylmuramoyl-(N-acetylglucosamine)-L-alanyl-gamma-D-glutamyl-L-lysyl-D-alanyl-D-alanine + UDP in the cytosol. UDP-N-acetylglucosamine-N-acetylmuramyl-(pentapeptide)pyrophosphoryl-undecaprenol N-acetylglucosamine transferase (EC 2.4.1.227), encoded by HMPREF9425_RS05740 or EL076_RS03880 [WP_003093920.1].
- ATP + Ammonium + Undecaprenyl-diphospho-N-acetylmuramoyl-(N-acetylglucosamine)-L-alanyl-gamma-D-glutamyl-L-lysyl-D-alanyl-D-alanine → ADP + H+ + phosphate + Undecaprenyl-diphospho-N-acetylmuramoyl-(N-acetylglucosamine)-L-alanyl-D-isoglutaminyl-L-lysyl-D-alanyl-D-alanine in the cytosol. glutamine synthetase (uaaGgla) (EC 6.3.1.2), encoded by HMPREF9425_RS01075.
- Undecaprenyl phosphate + UDP-N-acetylmuramoyl-L-alanyl-D-glutamyl-meso-2,6-diaminopimeloyl-D-alanyl-D-alanine → Undecaprenyl-diphospho-N-acetylmuramoyl-L-alanyl-D-glutamyl-meso-2,6-diaminopimeloyl-D-alanyl-D-alanine + UMP in the cytosol. phospho-N-acetylmuramoyl-pentapeptide-transferase (meso-2,6-diaminopimelate) (EC 2.7.8.13), encoded by WP_003096123.1 or HMPREF9425_RS01535.
- UDP-N-acetyl-alpha-D-glucosamine(2-) + Undecaprenyl-diphospho-N-acetylmuramoyl-L-alanyl-D-glutamyl-meso-2,6-diaminopimeloyl-D-alanyl-D-alanine → H+ + Undecaprenyl-diphospho-N-acetylmuramoyl-(N-acetylglucosamine)-L-ala-D-glu-meso-2,6-diaminopimeloyl-D-ala-D-ala + UDP in the cytosol. UDP-N-acetylglucosamine-N-acetylmuramyl-(pentapeptide)pyrophosphoryl-undecaprenol N-acetylglucosamine transferase (EC 2.4.1.227), encoded by HMPREF9425_RS05740 or EL076_RS03880 [WP_003093920.1].
- ATP + Ammonium + Undecaprenyl-diphospho-N-acetylmuramoyl-(N-acetylglucosamine)-L-ala-D-glu-meso-2,6-diaminopimeloyl-D-ala-D-ala → ADP + H+ + phosphate + Undecaprenyl-diphospho-N-acetylmuramoyl-(N-acetylglucosamine)-L-alanyl-D-glutaminyl-meso-2,6-diaminopimeloyl-D-alanyl-D-alanine in the cytosol. glutamine synthetase (uaagmda) (EC 6.3.1.2), encoded by HMPREF9425_RS01075.
- Peptidoglycan polymer (n-1 subunits) + H+ + Undecaprenyl-diphospho-N-acetylmuramoyl-(N-acetylglucosamine)-L-ala-D-glu-meso-2,6-diaminopimeloyl-D-ala-D-ala → Peptidoglycan polymer (n subunits) + CO2 + Undecaprenyl diphosphate in the cytosol. Peptidoglycan subunit synthesis, encoded by HMPREF9425_RS08030 or HMPREF9425_RS00655 or HMPREF9425_RS07925.
- H2O + Undecaprenyl diphosphate → H+ + phosphate + Undecaprenyl phosphate in the cytosol. undecaprenyl-diphosphatase (EC 3.6.1.27), encoded by WP_002949256.1 or HMPREF9425_RS08265.
- Peptidoglycan polymer (n-1 subunits) + Prenol-45n teichoic acid-glucose substituted ⇌ glycerol teichoic acid (n=45), linked, glucose substituted + Undecaprenyl phosphate in the cytosol. Teichoic acid glucose substituted export, no gene assigned.
- Peptidoglycan polymer (n-1 subunits) + Prenol-45n teichoic acid ⇌ glycerol teichoic acid (n=45), linked, unsubstituted + Undecaprenyl phosphate in the cytosol. Teichoic acid unsubstituted export, no gene assigned.
- Prenol-45n teichoic acid + 45 UDPglucose ⇌ 45 H+ + Prenol-45n teichoic acid-glucose substituted + 45 UDP in the cytosol. Polyglycerol-phosphate alpha-glucosyltransferase, encoded by WP_050777736.1.
- glycolaldehyde + Hydrogen peroxide + Ammonium → Ethanolamine + H2O + O2 in the cytosol. Etha synthase, no gene assigned.
- Ethanolamine → Acetaldehyde + Ammonium in the cytosol. Ethanolamine ammonia-lyase (EC 4.3.1.7), encoded by HMPREF9425_RS08545 or purB [WP_003098279.1].
- Acetyl-CoA + D-Glucosamine 1-phosphate → N-Acetyl-D-glucosamine 1-phosphate + CoA + H+ in the cytosol. glucosamine-1-phosphate N-acetyltransferase (EC 2.3.1.157), encoded by 889206.3.1197_5_4.peg.
- ATP + Ammonium + Undecaprenyl-diphospho-N-acetylmuramoyl-(N-acetylglucosamine)-L-alanyl-D-glutamyl-L-lysyl-D-alanyl-D-alanine → ADP + H+ + phosphate + Undecaprenyl-diphospho-N-acetylmuramoyl-(N-acetylglucosamine)-L-alanyl-D-glutaminyl-L-lysyl-D-alanyl-D-alanine in the cytosol. glutamine synthetase (uaaAgld) (EC 6.3.1.2), encoded by HMPREF9425_RS01075.
- Glycerol 3-phosphate + fa6coa,Iso-C16:0 CoA Isohexadecanoyl-CoA ⇌ 1-hexadecanoyl-sn-glycerol 3-phosphate + CoA in the cytosol. Hexadecanoyl(palmitoyl)-glycerol-3-phosphate O-acyltransferase, encoded by WP_003093288.1 or (HMPREF9425_RS06405 and HMPREF9425_RS08465).
- 1,2-Diisoheptadecanoyl-sn-glycerol + UDPglucose ⇌ H+ + Monoglucosyl-1,2 diisoheptadecanoylglycerol + UDP in the cytosol. isoheptadecanoyl-UDP-glucosyltransferase (monoglucosyl), no gene assigned.
- Monoglucosyl-1,2 diisoheptadecanoylglycerol + UDPglucose ⇌ Diglucosyl-1,2 diisoheptadecanoylglycerol + H+ + UDP in the cytosol. isoheptadecanoyl-UDP-glucosyltransferase (diglucosyl), no gene assigned.
- 24 CDPglycerol + Diglucosyl-1,2 diisoheptadecanoylglycerol ⇌ 24 CMP + 24 H+ + Isoheptadecanoyllipoteichoic acid (n=24), linked, unsubstituted in the cytosol. isoheptadecanoyl-lipoteichoic acid synthesis (n=24), linked, unsubstituted (EC 2.7.8.12), no gene assigned.
- Isoheptadecanoyllipoteichoic acid (n=24), linked, unsubstituted + 24 UDPglucose ⇌ 24 H+ + Isoheptadecanoyllipoteichoic acid (n=24), linked, glucose substituted + 24 UDP in the cytosol. Isoheptadecanoyl-lipoteichoic acid synthesis n=24 linked glucose substituted, encoded by WP_050777736.1.
- 24 D-alanine + 24 ATP + Isoheptadecanoyllipoteichoic acid (n=24), linked, unsubstituted → 24 AMP + 24 H2O + Isoheptadecanoyllipoteichoic acid (n=24), linked, D-alanine substituted + 24 Diphosphate in the cytosol. Isoheptadecanoyl-lipoteichoic acid synthesis n=24 unlinked D-alanine substituted, encoded by HMPREF9425_RS05585.
- Isoheptadecanoyllipoteichoic acid (n=24), linked, unsubstituted + 24 UDP-N-acetyl-alpha-D-glucosamine(2-) ⇌ 24 H+ + Isoheptadecanoyllipoteichoic acid (n=24), linked, N-acetyl-D-glucosamine + 24 UDP in the cytosol. isoheptadecanoyl-lipoteichoic acid synthesis (n=24), linked, N-acetylglucosamine substituted (EC 2.7.8.-), encoded by HMPREF9425_RS08200.
- D-Glucosamine 1-phosphate ⇌ D-Glucosamine 6-phosphate in the cytosol. phosphoglucosamine mutase (EC 5.4.2.10), encoded by 889206.3.528_3.peg.
- Glycerol 3-phosphate + Stearoyl-CoA (n-C18:0CoA) → 1-octadecanoyl-sn-glycerol 3-phosphate + CoA in the cytosol. Stearoyl-glycerol-3-phosphate O-acyltransferase, encoded by WP_003093288.1 or (HMPREF9425_RS06405 and HMPREF9425_RS08465).
- 1,2-Diacyl-sn-glycerol (dioctadecanoyl, n-C18:0) + UDPglucose → H+ + Monoglucosyl-1,2 distearoylglycerol + UDP in the cytosol. Stearoyl-UDP-glucosyltransferase monoglucosyl, no gene assigned.
- Monoglucosyl-1,2 distearoylglycerol + UDPglucose → Diglucosyl-1,2 distearoylglycerol + H+ + UDP in the cytosol. Stearoyl-UDP-glucosyltransferase diglucosyl, no gene assigned.
- 24 CDPglycerol + Diglucosyl-1,2 distearoylglycerol ⇌ 24 CMP + 24 H+ + Stearoyllipoteichoic acid (n=24), linked, unsubstituted in the cytosol. stearoyl-lipoteichoic acid synthesis (n=24), linked, unsubstituted (EC 2.7.8.12), no gene assigned.
- Stearoyllipoteichoic acid (n=24), linked, unsubstituted + 24 UDPglucose ⇌ 24 H+ + Stearoyllipoteichoic acid (n=24), linked, glucose substituted + 24 UDP in the cytosol. Stearoyl-lipoteichoic acsd synthesis n=24 linked glucose substituted, encoded by WP_050777736.1.
- 24 D-alanine + 24 ATP + Stearoyllipoteichoic acid (n=24), linked, unsubstituted → 24 AMP + 24 H2O + 24 Diphosphate + Stearoyllipoteichoic acid (n=24), linked, D-alanine substituted in the cytosol. Stearoyl-lipoteichoic acid synthesis n=24 unlinked D-alanine substituted, encoded by HMPREF9425_RS05585.
- Stearoyllipoteichoic acid (n=24), linked, unsubstituted + 24 UDP-N-acetyl-alpha-D-glucosamine(2-) ⇌ 24 H+ + Stearoyllipoteichoic acid (n=24), linked, N-acetyl-D-glucosamine + 24 UDP in the cytosol. stearoyl-lipoteichoic acid synthesis (n=24), linked, N-acetylglucosamine substituted (EC 2.7.8.-), encoded by HMPREF9425_RS08200.
- Glycerol 3-phosphate + Tetradecanoyl-CoA (n-C14:0CoA) ⇌ 1-tetradecanoyl-sn-glycerol 3-phosphate + CoA in the cytosol. Tetradecanoyl-CoA(myristoyl)-glycerol-3-phosphate O-acyltransferase, encoded by WP_003093288.1 or (HMPREF9425_RS08465 and HMPREF9425_RS06405).
- dTDP-4-dehydro-6-deoxy-alpha-D-glucose(2-) → dTDP-4-dehydro-6-deoxy-L-mannose(2-) in the cytosol. DTDP-4-Dehydrorhamnose 3, 5-Epimerase (EC 5.1.3.13), encoded by EL076_RS05920 [WP_003096935.1] or HMPREF9425_RS03800.
- 24 CDPglycerol + Diglucosyl-1,2 dianteisoheptadecanoylglycerol ⇌ Anteisoheptadecanoyllipoteichoic acid (n=24), linked, unsubstituted + 24 CMP + 24 H+ in the cytosol. anteisoheptadecanoyl-lipoteichoic acid synthesis (n=24), linked, unsubstituted (EC 2.7.8.12), no gene assigned.
- Anteisoheptadecanoyllipoteichoic acid (n=24), linked, unsubstituted + 24 UDPglucose ⇌ Anteisoheptadecanoyllipoteichoic acid (n=24), linked, glucose substituted + 24 H+ + 24 UDP in the cytosol. Anteisoheptadecanoyl-lipoteichoic acid synthesis n=24 linked glucose substituted, encoded by WP_050777736.1.
- Anteisoheptadecanoyllipoteichoic acid (n=24), linked, unsubstituted + 24 D-alanine + 24 ATP → Anteisoheptadecanoyllipoteichoic acid (n=24), linked, D-alanine substituted + 24 AMP + 24 H2O + 24 Diphosphate in the cytosol. Anteisoheptadecanoyl-lipoteichoic acid synthesis n=24 unlinked D-alanine substituted, encoded by HMPREF9425_RS05585.
- Anteisoheptadecanoyllipoteichoic acid (n=24), linked, unsubstituted + 24 UDP-N-acetyl-alpha-D-glucosamine(2-) ⇌ Anteisoheptadecanoyllipoteichoic acid (n=24), linked, N-acetyl-D-glucosamine + 24 H+ + 24 UDP in the cytosol. anteisoheptadecanoyl-lipoteichoic acid synthesis (n=24), linked, N-acetylglucosamine substituted (EC 2.7.8.-), encoded by HMPREF9425_RS08200.
- Myristoyllipoteichoic acid (n=24), linked, unsubstituted + 24 UDPglucose ⇌ 24 H+ + Myristoyllipoteichoic acid (n=24), linked, glucose substituted + 24 UDP in the cytosol. Myristoyl-lipoteichoic acid synthesis n=24 linked glucose substituted, encoded by WP_050777736.1.
- Palmitoyllipoteichoic acid (n=24), linked, unsubstituted + 24 UDPglucose ⇌ 24 H+ + Palmitoyllipoteichoic acid (n=24), linked, glucose substituted + 24 UDP in the cytosol. Palmitoyl-lipoteichoic acid synthesis n=24 linked glucose substituted, encoded by WP_050777736.1.
- Anteisopentadecanoyllipoteichoic acid (n=24), linked, unsubstituted + 24 UDPglucose ⇌ Anteisopentadecanoyllipoteichoic acid (n=24), linked, glucose substituted + 24 H+ + 24 UDP in the cytosol. Anteisopentadecanoyl-lipoteichoic acid synthesis n=24 linked glucose substituted, encoded by WP_050777736.1.
- Isotetradecanoyllipoteichoic acid (n=24), linked, unsubstituted + 24 UDPglucose ⇌ 24 H+ + Isotetradecanoyllipoteichoic acid (n=24), linked, glucose substituted + 24 UDP in the cytosol. Isotetradecanoyl-lipoteichoic acid synthesis n=24 linked glucose substituted, encoded by WP_050777736.1.
- Isopentadecanoyllipoteichoic acid (n=24), linked, unsubstituted + 24 UDPglucose ⇌ 24 H+ + Isopentadecanoyllipoteichoic acid (n=24), linked, glucose substituted + 24 UDP in the cytosol. Isopentadecanoyl-lipoteichoic acid synthesis n=24 linked glucose substituted, encoded by WP_050777736.1.
- Isohexadecanoyllipoteichoic acid (n=24), linked, unsubstituted + 24 UDPglucose ⇌ 24 H+ + Isohexadecanoyllipoteichoic acid (n=24), linked, glucose substituted + 24 UDP in the cytosol. Isohexadecanoyl-lipoteichoic acid synthesis n=24 linked glucose substituted, encoded by WP_050777736.1.
- 24 D-alanine + 24 ATP + Myristoyllipoteichoic acid (n=24), linked, unsubstituted → 24 AMP + 24 H2O + Myristoyllipoteichoic acid (n=24), linked, D-alanine substituted + 24 Diphosphate in the cytosol. Myristoyl-lipoteichoic acid synthesis n=24 unlinked D-alanine substituted, encoded by HMPREF9425_RS05585.
- 24 D-alanine + 24 ATP + Palmitoyllipoteichoic acid (n=24), linked, unsubstituted → 24 AMP + 24 H2O + Palmitoyllipoteichoic acid (n=24), linked, D-alanine substituted + 24 Diphosphate in the cytosol. Palmitoyl-lipoteichoic acid synthesis n=24 unlinked D-alanine substituted, encoded by HMPREF9425_RS05585.
- Anteisopentadecanoyllipoteichoic acid (n=24), linked, unsubstituted + 24 D-alanine + 24 ATP → Anteisopentadecanoyllipoteichoic acid (n=24), linked, D-alanine substituted + 24 AMP + 24 H2O + 24 Diphosphate in the cytosol. Anteisopentadecanoyl-lipoteichoic acid synthesis n=24 unlinked D-alanine substituted, encoded by HMPREF9425_RS05585.
- 24 D-alanine + 24 ATP + Isotetradecanoyllipoteichoic acid (n=24), linked, unsubstituted → 24 AMP + 24 H2O + Isotetradecanoyllipoteichoic acid (n=24), linked, D-alanine substituted + 24 Diphosphate in the cytosol. Isotetradecanoyl-lipoteichoic acid synthesis n=24 unlinked D-alanine substituted, encoded by HMPREF9425_RS05585.
- 24 D-alanine + 24 ATP + Isopentadecanoyllipoteichoic acid (n=24), linked, unsubstituted → 24 AMP + 24 H2O + Isopentadecanoyllipoteichoic acid (n=24), linked, D-alanine substituted + 24 Diphosphate in the cytosol. Isopentadecanoyl-lipoteichoic acid synthesis n=24 unlinked D-alanine substituted, encoded by HMPREF9425_RS05585.
- 24 D-alanine + 24 ATP + Isohexadecanoyllipoteichoic acid (n=24), linked, unsubstituted → 24 AMP + 24 H2O + Isohexadecanoyllipoteichoic acid (n=24), linked, D-alanine substituted + 24 Diphosphate in the cytosol. Isohexadecanoyl-lipoteichoic acid synthesis n=24 unlinked D-alanine substituted, encoded by HMPREF9425_RS05585.
- Myristoyllipoteichoic acid (n=24), linked, unsubstituted + 24 UDP-N-acetyl-alpha-D-glucosamine(2-) ⇌ 24 H+ + Myristoyllipoteichoic acid (n=24), linked, N-acetyl-D-glucosamine + 24 UDP in the cytosol. myristoyl-lipoteichoic acid synthesis (n=24), linked, N-acetylglucosamine substituted (EC 2.7.8.-), encoded by HMPREF9425_RS08200.
- Palmitoyllipoteichoic acid (n=24), linked, unsubstituted + 24 UDP-N-acetyl-alpha-D-glucosamine(2-) ⇌ 24 H+ + Palmitoyllipoteichoic acid (n=24), linked, N-acetyl-D-glucosamine + 24 UDP in the cytosol. palmitoyl-lipoteichoic acid synthesis (n=24), linked, N-acetylglucosamine substituted (EC 2.7.8.-), encoded by HMPREF9425_RS08200.
- Anteisopentadecanoyllipoteichoic acid (n=24), linked, unsubstituted + 24 UDP-N-acetyl-alpha-D-glucosamine(2-) ⇌ Anteisopentadecanoyllipoteichoic acid (n=24), linked, N-acetyl-D-glucosamine + 24 H+ + 24 UDP in the cytosol. anteisopentadecanoyl-lipoteichoic acid synthesis (n=24), linked, N-acetylglucosamine substituted (EC 2.7.8.-), encoded by HMPREF9425_RS08200.
- Isotetradecanoyllipoteichoic acid (n=24), linked, unsubstituted + 24 UDP-N-acetyl-alpha-D-glucosamine(2-) ⇌ 24 H+ + Isotetradecanoyllipoteichoic acid (n=24), linked, N-acetyl-D-glucosamine + 24 UDP in the cytosol. isotetradecanoyl-lipoteichoic acid synthesis (n=24), linked, N-acetylglucosamine substituted (EC 2.7.8.-), encoded by HMPREF9425_RS08200.
- Isopentadecanoyllipoteichoic acid (n=24), linked, unsubstituted + 24 UDP-N-acetyl-alpha-D-glucosamine(2-) ⇌ 24 H+ + Isopentadecanoyllipoteichoic acid (n=24), linked, N-acetyl-D-glucosamine + 24 UDP in the cytosol. isopentadecanoyl-lipoteichoic acid synthesis (n=24), linked, N-acetylglucosamine substituted (EC 2.7.8.-), encoded by HMPREF9425_RS08200.
- Isohexadecanoyllipoteichoic acid (n=24), linked, unsubstituted + 24 UDP-N-acetyl-alpha-D-glucosamine(2-) ⇌ 24 H+ + Isohexadecanoyllipoteichoic acid (n=24), linked, N-acetyl-D-glucosamine + 24 UDP in the cytosol. isohexadecanoyl-lipoteichoic acid synthesis (n=24), linked, N-acetylglucosamine substituted (EC 2.7.8.-), encoded by HMPREF9425_RS08200.
- H+ + NADPH + UDP-N-acetyl-3-O-(1-carboxyvinyl)-D-glucosamine → NADP+ + UDP-N-acetylmuramate in the cytosol. UDP-N-acetylenolpyruvoylglucosamine reductase (EC 1.1.1.158), encoded by HMPREF9425_RS02410 or WP_037621643.1.
- L-alanine + ATP + UDP-N-acetylmuramate → ADP + H+ + phosphate + UDP-N-acetylmuramoyl-L-alanine in the cytosol. UDP-N-acetylmuramoyl-L-alanine synthetase (EC 6.3.2.8), encoded by HMPREF9425_RS07885.
- ATP + D-Glutamate + UDP-N-acetylmuramoyl-L-alanine → ADP + H+ + phosphate + UDP-N-acetylmuramoyl-L-alanyl-D-glutamate in the cytosol. UDP-N-acetylmuramoyl-L-alanyl-D-glutamate synthetase (EC 6.3.2.9), encoded by HMPREF9425_RS05745 or WP_003097447.1.
- ATP + L-lysine + UDP-N-acetylmuramoyl-L-alanyl-D-glutamate ⇌ ADP + H+ + phosphate + UDP-N-acetylmuramoyl-L-alanyl-alpha-D-glutamyl-L-lysine in the cytosol. UDP-N-acetylmuramoyl-L-alanyl-D-glutamate:L-lysine ligase, encoded by HMPREF9425_RS00815 or WP_003095926.1.
- meso-2,6-Diaminoheptanedioate + ATP + UDP-N-acetylmuramoyl-L-alanyl-D-glutamate → ADP + H+ + phosphate + UDP-N-acetylmuramoyl-L-alanyl-D-gamma-glutamyl-meso-2,6-diaminopimelate in the cytosol. UDP-N-acetylmuramoyl-L-alanyl-D-glutamyl-meso-2,6-diaminopimelate synthetase (EC 6.3.2.13), encoded by WP_003097927.1.
- D-Alanyl-D-alanine + ATP + UDP-N-acetylmuramoyl-L-alanyl-D-gamma-glutamyl-meso-2,6-diaminopimelate → ADP + H+ + phosphate + UDP-N-acetylmuramoyl-L-alanyl-D-glutamyl-meso-2,6-diaminopimeloyl-D-alanyl-D-alanine in the cytosol. UDP-N-acetylmuramoyl-L-alanyl-D-glutamyl-meso-2,6-diaminopimeloyl-D-alanyl-D-alanine synthetase (EC 6.3.2.15), no gene assigned.
- Farnesyl diphosphate + 8 Isopentenyl diphosphate → 8 Diphosphate + Undecaprenyl diphosphate in the cytosol. Undecaprenyl diphosphate synthase (EC 2.5.1.31), encoded by HMPREF9425_RS08085.

Genes: HMPREF9425_RS08200, HMPREF9425_RS05600, dltC, HMPREF9425_RS05590, HMPREF9425_RS05585, HMPREF9425_RS05595, HMPREF9425_RS00815, WP_003095926.1, WP_003096123.1, HMPREF9425_RS01535, HMPREF9425_RS08545, purB, 889206.3.1197_5_4.peg, HMPREF9425_RS01075, WP_003093288.1, HMPREF9425_RS06405, HMPREF9425_RS08465, HMPREF9425_RS08030, HMPREF9425_RS00655, HMPREF9425_RS07925, 889206.3.528_3.peg, WP_050777736.1, EL076_RS05920, HMPREF9425_RS03800, WP_003097927.1, HMPREF9425_RS05740, EL076_RS03880, HMPREF9425_RS05745, WP_003097447.1, HMPREF9425_RS07885, HMPREF9425_RS02410, WP_037621643.1, WP_002949256.1, HMPREF9425_RS08265, HMPREF9425_RS08085